Organism: Pseudomonas xionganensis. Proteins placed by automatic annotation (unreviewed entries).

Sub-pathway: L-serine from 3-phospho-D-glycerate
Step 1 of 3: phosphoglycerate dehydrogenase (EC 1.1.1.95); 2-oxoglutarate reductase (EC 1.1.1.399). Genes: serA (GJV18_02985, A0A6I4KQD5)
  (2R)-3-phosphoglycerate + NAD(+) = 3-phosphooxypyruvate + NADH + H(+) [RHEA:12641]
  (R)-2-hydroxyglutarate + NAD(+) = 2-oxoglutarate + NADH + H(+) [RHEA:49612]
Step 2 of 3: phosphoserine transaminase (EC 2.6.1.52). Genes: serC (GJV18_10315, A0A6I4KY40)
  O-phospho-L-serine + 2-oxoglutarate = 3-phosphooxypyruvate + L-glutamate [RHEA:14329]
  4-(phosphooxy)-L-threonine + 2-oxoglutarate = (R)-3-hydroxy-2-oxo-4-phosphooxybutanoate + L-glutamate [RHEA:16573]
Step 3 of 3: phosphoserine phosphatase (EC 3.1.3.3). Genes: serB (GJV18_04955, A0A6I4KPT1)
  O-phospho-L-serine + H2O = L-serine + phosphate [RHEA:21208]
  O-phospho-D-serine + H2O = D-serine + phosphate [RHEA:24873]

Pathway: L-serine biosynthesis (amino-acid biosynthesis) in Pseudomonas xionganensis.
